# Caprolactam degradation - Enterobacter lignolyticus SCF1
KEGG pathway esc00930
Organism: Enterobacter lignolyticus SCF1 (Prokaryotes > Bacteria > Enterobacteria > Pluralibacter)
The steps and any description are KEGG's general ones. This genome's genes are matched to them by orthology.
Class: Metabolism > Xenobiotics biodegradation and metabolism

[Reactions]
epsilon-Caprolactone => 6-Hydroxyhexanoic acid. epsilon-Caprolactone + H2O <=> 6-Hydroxyhexanoic acid (R03751, EC 3.1.1.17). Catalysed by gluconolactonase: Entcl_0164.
5-Carboxy-2-pentenoyl-CoA => (3S)-3-Hydroxyadipyl-CoA. 5-Carboxy-2-pentenoyl-CoA + H2O <=> (3S)-3-Hydroxyadipyl-CoA (R06942, EC 4.2.1.17). Catalysed by enoyl-CoA hydratase: Entcl_2417; 3-hydroxyacyl-CoA dehydrogenase / enoyl-CoA hydratase / 3-hydroxybutyryl-CoA epimerase: Entcl_1392; 3-hydroxyacyl-CoA dehydrogenase / enoyl-CoA hydratase / 3-hydroxybutyryl-CoA epimerase / enoyl-CoA isomerase: Entcl_4192.
(3S)-3-Hydroxyadipyl-CoA => 3-Oxoadipyl-CoA. (3S)-3-Hydroxyadipyl-CoA + NAD+ <=> 3-Oxoadipyl-CoA + NADH + H+ (R06941, EC 1.1.1.35). Catalysed by 3-hydroxyacyl-CoA dehydrogenase / enoyl-CoA hydratase / 3-hydroxybutyryl-CoA epimerase: Entcl_1392; 3-hydroxyacyl-CoA dehydrogenase / enoyl-CoA hydratase / 3-hydroxybutyryl-CoA epimerase / enoyl-CoA isomerase: Entcl_4192.
